Mitophagy - animal - Gavia stellata (red-throated loon)
KEGG pathway gste04137
Organism: Gavia stellata (red-throated loon) (Eukaryotes > Animals > Birds > other Neoaves)
Genes are placed on KEGG's reference pathway by orthology. The organism may not use every step.
Only part of this genome's gene assignments is listed here.
Class: Cellular Processes > Transport and catabolism

Interactions and regulation (reference wiring, genes placed by orthology)
  Key: -> activation, -| inhibition, => induced expression, =| repressed expression, --- binding, -+- dissociation, ..> indirect effect, -/- lost interaction, ... state change.
  AMFR -> the complex of UBB/RPS27A + MFN1 group (MFN1, MFN2, RHOT1, RHOT2, TOMM70) (ubiquitination)
  SMURF1/SMURF2 -> the complex of UBB/RPS27A + MFN1 group (ubiquitination)
  TRAF2 -> the complex of UBB/RPS27A + MFN1 group (ubiquitination)
  the complex of PINK1 + TOMM70 + TOMM20 -> SIAH1; ARIH1; BECN1
  ARIH1 -> the complex of UBB/RPS27A + MFN1 group (ubiquitination)
  SIAH1 -> the complex of UBB/RPS27A + MFN1 group (ubiquitination)
  PINK1 -> BCL2L1 (phosphorylation)
  BCL2L1 -| PGAM5
  PGAM5 -| FUNDC1 (dephosphorylation)
  FUNDC1 --- GABARAPL2 group (GABARAPL2, GABARAPL1, MAP1LC3B, MAP1LC3C, MAP1LC3A)
  MUL1 -> the complex of UBB/RPS27A + MFN1 group (ubiquitination)
  TBK1 -> SQSTM1; CALCOCO2; OPTN (phosphorylation)
  CALCOCO2 --- GABARAPL2 group
  SQSTM1 --- GABARAPL2 group
  OPTN --- GABARAPL2 group
  USP15 -| MFN1 group
  MFN1 group --- TAX1BP1; SQSTM1; CALCOCO2; OPTN; NBR1
  TAX1BP1 --- GABARAPL2 group
  NBR1 --- GABARAPL2 group
  USP30 -| MFN1 group
  MFN2 --- OPA1
  CSNK2A2/CSNK2A1 -| FUNDC1 (phosphorylation)
  ULK1 -> FUNDC1; BNIP3; BNIP3L (phosphorylation)
  BNIP3L --- GABARAPL2 group
  BNIP3 --- GABARAPL2 group
  HRAS group (HRAS, KRAS, NRAS, MRAS, RRAS2) -> HIF1A (indirect effect)
  HIF1A => BNIP3; BNIP3L
  EIF2S1 -> ATF4
  MAPK9/MAPK8/MAPK10 -> JUN (phosphorylation)
  MUL1 --- GABARAPL2 group
  SAMM50 --- GABARAPL2 group
  PHB2 --- GABARAPL2 group
  NLRX1 --- GABARAPL2 group
  MTX3/MTX2 --- GABARAPL2 group
  SP1 => BNIP3L
  RABGEF1 -> RAB5A/RAB5C
  the complex of MON1A + CCZ1 -> RAB7A
  TBC1D15 -> RAB7A

Genes
  HRAS (104254756): GTPase HRas [K02833]
  UBB (104252960): ubiquitin-large subunit ribosomal protein L40e [K02927]
  RPS27A (104251043): ubiquitin-40S ribosomal protein S27a [K02977]
  CSNK2A2 (104261026): casein kinase II subunit alpha' [K03097; EC 2.7.11.1]
  CSNK2A1 (104261172): casein kinase II subunit alpha [K03097; EC 2.7.11.1]
  TRAF2 (104261965): TNF receptor-associated factor 2 [K03173; EC 2.3.2.27]
  EIF2S1 (104260862): translation initiation factor 2 subunit 1 [K03237]
  ATF4 (104252585): cyclic AMP-dependent transcription factor ATF-4 [K04374]
  MAPK9 (104255912): mitogen-activated protein kinase 9 isoform X1 [K04440; EC 2.7.11.24]
  MAPK8 (104261666): mitogen-activated protein kinase 8 isoform X1 [K04440; EC 2.7.11.24]
  MAPK10 (104262317): mitogen-activated protein kinase 10 [K04440; EC 2.7.11.24]
  JUN (104253202): transcription factor AP-1 [K04448]
  SIAH1 (104253223): E3 ubiquitin-protein ligase SIAH1 [K04506; EC 2.3.2.27]
  BCL2L1 (104258043): bcl-2-like protein 1 [K04570]
  SMURF1 (104258175): E3 ubiquitin ligase SMURF1/2 [K04678; EC 2.3.2.26]
  SMURF2 (104259213): E3 ubiquitin ligase SMURF1/2 [K04678; EC 2.3.2.26]
  SP1 (104262017): LOW QUALITY PROTEIN: transcription factor Sp1-like [K04684]
  TBK1 (104254181): serine/threonine-protein kinase TBK1 [K05410; EC 2.7.11.10]
  PINK1 (104257974): serine/threonine-protein kinase PINK1, mitochondrial [K05688; EC 2.7.11.1]
  MFN2 (104250980): mitofusin 2 [K06030; EC 3.6.5.-]
  SAMM50 (104259552): outer membrane protein insertion porin family [K07277]
  KRAS (104250297): GTPase HRas [K07827]
  NRAS (104260191): GTPase NRas [K07828]
  RRAS2 (104254364): ras-related protein R-Ras2 [K07830]
  MRAS (104262633): ras-related protein M-Ras [K07831]
  RHOT1 (104258200): mitochondrial Rho GTPase 1 [K07870; EC 3.6.5.-]
  RHOT2 (104264697): mitochondrial Rho GTPase 2 [K07871; EC 3.6.5.-]
  RAB5A (104254657): ras-related protein Rab-5A [K07887]
  RAB5C (104254277): ras-related protein Rab-5C [K07889]
  RAB7A (104257279): ras-related protein Rab-7a isoform X1 [K07897; EC 3.6.5.2]
  HIF1A (104252927): hypoxia-inducible factor 1-alpha [K08268]
  BECN1 (104252211): beclin [K08334]
  GABARAPL2 (104252980): GABA(A) receptor-associated protein [K08341]
  GABARAPL1 (104258908): GABA(A) receptor-associated protein [K08341]
  FOXO3 (104262324): forkhead box protein O3 [K09408]
  MITF (104261855): microphthalmia-associated transcription factor isoform X1 [K09455]
  MAP1LC3B (104252451): microtubule-associated proteins 1A\/1B light chain 3B [K10435]
  MAP1LC3C (104255750): microtubule-associated proteins 1A\/1B light chain 3C [K10435]
  MAP1LC3A (104264257): microtubule-associated proteins 1A\/1B light chain 3A [K10435]
  AMFR (104254960): E3 ubiquitin-protein ligase AMFR [K10636; EC 2.3.2.36]
  USP8 (104261533): ubiquitin carboxyl-terminal hydrolase 8 [K11839; EC 3.4.19.12]
  USP30 (104258625): ubiquitin carboxyl-terminal hydrolase 30 [K11851; EC 3.4.19.12]
  ARIH1 (104264663): ariadne-1 [K11968; EC 2.3.2.31]
  NLRX1 (104257356): NLR family member X1 [K12653]
  VCP (104258062): transitional endoplasmic reticulum ATPase [K13525]
  SQSTM1 (104259429): sequestosome-1 [K14381]
  BNIP3 (104256033): BCL2/adenovirus E1B 19 kDa protein-interacting protein 3 [K15464]
  BNIP3L (104255650): BCL2/adenovirus E1B 19 kDa protein-interacting protein 3-like [K15465]
  TFEB (104264064): LOW QUALITY PROTEIN: transcription factor EB [K15590]
  PGAM5 (104250382): serine/threonine-protein phosphatase PGAM5 [K15637; EC 3.1.3.16]
  MUL1 (104253919): E3 ubiquitin-protein ligase MUL1 [K15688; EC 2.3.2.27]
  OPA1 (104259704): optic atrophy protein 1 [K17079; EC 3.6.5.5]
  PHB2 (104261660): prohibitin-2 [K17081]
  TOMM70 (104254587): mitochondrial import receptor subunit TOM70 [K17768]
  TOMM20 (104250508): mitochondrial import receptor subunit TOM20 [K17770]
  MTX3 (104250695): metaxin [K17776]
  MTX2 (104258619): metaxin [K17776]
  ATG9A (104262511): autophagy-related protein 9 [K17907]
  FUNDC1 (104252385): FUN14 domain-containing protein 1 [K17986]
  NBR1 (104262848): next to BRCA1 gene 1 protein [K17987]
  OPTN (104257623): optineurin [K19946]
  RABGEF1 (104253988): Rab5 GDP/GTP exchange factor [K20131]
  TBC1D15 (104256056): TBC1 domain family member 15 [K20168]
  MON1A (104256274): vacuolar fusion protein MON1 [K20195]
  USP15 (104251590): ubiquitin carboxyl-terminal hydrolase 15 [K21343; EC 3.4.19.12]
  TAX1BP1 (104262388): Tax1-binding protein 1 [K21347]
  CALCOCO2 (104257224): calcium-binding and coiled-coil domain-containing protein 2 [K21348]
  MFN1 (104258288): mitofusin 1 [K21356; EC 3.6.5.-]
  ULK1 (104255088): LOW QUALITY PROTEIN: serine/threonine-protein kinase ULK1 [K21357; EC 2.7.11.1]
  CCZ1 (104251118): vacuolar fusion protein CCZ1, animal type [K27045]
